Pyrimidine catabolism in Clostridium cocleatum ATCC 29902
Subsystem of AGORA2 Clostridium cocleatum ATCC 29902, a genome-scale metabolic model of Clostridium cocleatum ATCC 29902, version 2.01. It holds 6 reactions and 4 genes.

1. DCMP Deaminase, EC 3.5.4.12
   dCMP + H2O + H+ <=> dUMP + Ammonium  (cytosol)
   Genes: BMW96_RS07740
   Rhea 22927; KEGG R01663; MetaNetX MNXR97185

2. Deoxycytidine Deaminase, EC 3.5.4.5
   Deoxycytidine + H2O + H+ => Deoxyuridine + Ammonium  (cytosol)
   Genes: cdd
   Rhea 13436; KEGG R02485; MetaNetX MNXR97207

3. DUTP Diphosphatase, EC 3.6.1.-, 3.6.1.23, 3.6.1.9
   dUTP + H2O => dUMP + H+ + Diphosphate  (cytosol)
   Genes: BMW96_RS07270
   Rhea 10251; KEGG R02100; MetaNetX MNXR97822

4. Cytidine Deaminase, EC 3.5.4.5
   Cytidine + H2O + H+ => Ammonium + Uridine  (cytosol)
   Genes: cdd
   Rhea 16072; KEGG R01878; MetaNetX MNXR97039

5. Pyrimidine-Nucleoside Phosphorylase (Uracil), EC 2.4.2.2, 2.4.2.3
   phosphate + Uridine <=> alpha-D-Ribose 1-phosphate + uracil  (cytosol)
   Genes: BMW96_RS04290
   Rhea 24391; KEGG R01876; MetaNetX MNXR103377

6. pyrimidine nucleoside phosphorylase cytosine, EC 2.4.2.2
   cytosine + alpha-D-Ribose 1-phosphate <=> Cytidine + phosphate  (cytosol)
   Genes: BMW96_RS04290
   MetaNetX MNXR4547